L-histidine biosynthesis

Organism: Phyllostachys edulis
Source: MosobambooCyc enzyme list, placed on PMN pathways by enzyme name (computationally predicted pathway/genome database)

Identifier: HISTSYN-PWY
Pathway class: L-histidine Biosynthesis
Linked pathways: 5-amino-1-(5-phospho-D-ribosyl)imidazole-4-carboxamide -> Inosine-5'-phosphate Biosynthesis; 5-phospho-α-D-ribose 1-diphosphate -> PRPP biosynthesis
Evidence in the reference record: experimental

Summary (from the reference record of this pathway):
The pathway in plants is essentially the same as that operating in microorganisms. However, there are a few noteworthy differences between the plant enzymes and the microbial enzymes: 1) the second and third steps are catalyzed by a single bifunctional enzyme in plants. 2) the fifth step, conversion of phosphoribulosylformimino-AICAR-phosphate (BBM III) to D-erythro-1-(imidazol-4-yl)-glycerol 3-phosphate (IGP) and 5-amino-1-(5-phospho-D-ribosyl)imidazole-4-carboxamide (AICAR), requires two catalytic functions, including the transfer of an amide from L-glutamine, and a cyclization reaction. In prokaryotes, these two catalytic activities are encoded by two genes whose proteins form a complex. In yeast and plants, this conversion is catalyzed by a bifunctional enzyme. 3) like the yeast enzyme but unlike the E. coli enzyme, the plant imidazoleglycerol-phosphate dehydratase is a monofunctional enzyme lacking the histidinol phosphatase activity. In all organisms operating the pathway, the enzyme catalyzing the first step is feedback-inhibited by L-histidine. In plants, the entire pathway is located inside the chloroplast. Plant histidine biosynthesis has been recently reviewed in [PMID 16547652]. The overall level of histidine present in Arabidopsis plants seems to be controlled by the activity of the first enzyme in the pathway because overexpression of either AT1G58080 or AT1G09795 increases the total free histidine content measured in the rosette leaves of Arabidopsis plants. Meanwhile, overexpression of seven downstream genes in the pathway fails to increase the histidine levels [PMID 19486323].

Reaction steps:
1. ATP + 5-phospho-α-D-ribose 1-diphosphate <=> 1-(5-phospho-β-D-ribosyl)-ATP + diphosphate (EC 2.4.2.17; ATPPHOSPHORIBOSYLTRANS-RXN)
   enzyme: ATP phosphoribosyltransferase, encoded by PH02Gene34271, PH02Gene00814
2. 1-(5-phospho-β-D-ribosyl)-ATP + H2O => 1-(5-phospho-β-D-ribosyl)-AMP + diphosphate + H+ (EC 3.6.1.31; HISTPRATPHYD-RXN)
   enzyme: phosphoribosyl-ATP pyrophosphatase, encoded by PH02Gene16011
3. 1-(5-phospho-β-D-ribosyl)-AMP + H2O => 1-(5-phospho-β-D-ribosyl)-5-[(5-phosphoribosylamino)methylideneamino]imidazole-4-carboxamide (EC 3.5.4.19; HISTCYCLOHYD-RXN)
   enzyme: phosphoribosyl-AMP cyclohydrolase, encoded by PH02Gene16011
4. 1-(5-phospho-β-D-ribosyl)-5-[(5-phosphoribosylamino)methylideneamino]imidazole-4-carboxamide => phosphoribulosylformimino-AICAR-phosphate (EC 5.3.1.16; PRIBFAICARPISOM-RXN)
   enzyme: 1-(5-phosphoribosyl)-5-[(5-phosphoribosylamino)methylideneamino]imidazole-4-carboxamide isomerase, encoded by PH02Gene16709
5. phosphoribulosylformimino-AICAR-phosphate + L-glutamine => H+ + L-glutamate + D-erythro-1-(imidazol-4-yl)-glycerol 3-phosphate + 5-amino-1-(5-phospho-D-ribosyl)imidazole-4-carboxamide (EC 4.3.2.10; GLUTAMIDOTRANS-RXN)
   enzyme: imidazole glycerol phosphate synthase, encoded by PH02Gene35885
6. D-erythro-1-(imidazol-4-yl)-glycerol 3-phosphate => 3-(imidazol-4-yl)-2-oxopropyl phosphate + H2O (EC 4.2.1.19; IMIDPHOSDEHYD-RXN)
   enzyme: imidazoleglycerol-phosphate dehydratase, encoded by PH02Gene25563, PH02Gene01795, PH02Gene22004, PH02Gene51030, PH02Gene51005
7. 3-(imidazol-4-yl)-2-oxopropyl phosphate + L-glutamate <=> L-histidinol phosphate + 2-oxoglutarate (EC 2.6.1.9; HISTAMINOTRANS-RXN)
   enzyme: histidinol-phosphate aminotransferase, encoded by PH02Gene16216, PH02Gene16770
8. L-histidinol phosphate + H2O => histidinol + phosphate (EC 3.1.3.15; HISTIDPHOS-RXN; location: periplasm (sensu Gram-negative Bacteria), cytosol)
   enzyme: histidinol-phosphatase, encoded by PH02Gene25563, PH02Gene22865, PH02Gene18493
9. histidinol + NAD+ <=> H+ + histidinal + NADH (EC 1.1.1.23; HISTOLDEHYD-RXN)
   enzyme: histidinol dehydrogenase, encoded by PH02Gene15222
10. histidinal + NAD+ + H2O => 2 H+ + L-histidine + NADH (EC 1.1.1.23; HISTALDEHYD-RXN)
   enzyme: histidinal dehydrogenase, encoded by PH02Gene15222

Genes (15): PH02Gene34271, PH02Gene00814, PH02Gene16011, PH02Gene16709, PH02Gene35885, PH02Gene25563, PH02Gene01795, PH02Gene22004, PH02Gene51030, PH02Gene51005, PH02Gene16216, PH02Gene16770, PH02Gene22865, PH02Gene18493, PH02Gene15222
